Phenylacetate degradation in Marinactinospora thermotolerans DSM 45154

Class: Aromatic compound metabolism. Proteins placed by automatic annotation (unreviewed entries).

Member: phenylacetate--CoA ligase (EC 6.2.1.30). Genes: SAMN02745673_04686 (A0A1T4TAD1)
  2-phenylacetate + ATP + CoA = phenylacetyl-CoA + AMP + diphosphate [RHEA:20956]
